Serine biosynthesis in Candidatus Nitrosopumilus koreensis AR1

Genome GCF_000299365.1 (Nitrososphaerota); 3 of 4 orthologous groups present.

- SerA, Phosphoglycerate dehydrogenase (COG0111; EC 1.1.1.95): NKOR_RS07135 (WP_014963685.1, 310 aa)
  (2R)-3-phosphoglycerate + NAD(+) = 3-phosphooxypyruvate + NADH + H(+)
- SerB, Phosphoserine phosphatase (COG0560; EC 3.1.3.3): NKOR_RS03395 (WP_026089957.1, 216 aa)
  (1) O-phospho-L-serine + H2O = L-serine + phosphate. (2) O-phospho-D-serine + H2O = D-serine + phosphate
- GlyA, Glycine/serine hydroxymethyltransferase (COG0112; EC 2.1.2.1): NKOR_RS09475 (WP_016939435.1, 440 aa)
  (6R)-5,10-methylene-5,6,7,8-tetrahydrofolate + glycine + H2O = (6S)-5,6,7,8-tetrahydrofolate + L-serine
Not found in this genome: SerC (COG1932)
